RNA processing > RNA modification > adenosine deamination > TAD2-TAD3 tRNA adenosine deaminase complex > component TAD3
Zostera marina, MapMan bin assignment (PLAZA 5.0)

Identifier: 16.5.1.2.2
Parent bin: RNA processing > RNA modification > adenosine deamination > TAD2-TAD3 tRNA adenosine deaminase complex

Genes assigned to this bin (1):
- Zosma04g18100
